Target: Triqk
Organism: Mus musculus (translated from human by orthology)
Identifier: B2B9E1
Protein name: Triple QxxK/R motif-containing protein

Regulation collected from pathway and interaction resources:
1. Foxa1 (Hepatocyte nuclear factor 3-alpha) regulates transcription of Triqk [JASPAR, PAZAR, DoRothEA confidence C; PMID 21572391]